Tyrosine metabolism in Legionella drancourtii LLAP12
Subsystem of EMBL GEMs Legionella drancourtii LLAP12, a genome-scale metabolic model of Legionella drancourtii LLAP12. It holds 7 reactions and 3 genes.
The model file names no subsystems; reactions are grouped by the subsystem or pathway that their identifiers have in BiGG, VMH, KEGG or MetaCyc, so a group may be only a fragment of its pathway.

1. 4 Hydroxyphenylpyruvateoxygen oxidoreductase (34HPPOR), EC 1.13.11.27
   3-(4-Hydroxyphenyl)pyruvate + O2 => CO2 + Homogentisate  (cytosol)

2. Homogentisateoxygen 1 2 oxidoreductase  decyclizing (HGNTOR), EC 1.13.11.5
   O2 + Homogentisate => H+ + 4 Maleylacetoacetate  (cytosol)
   Genes: WP_006872697.1

3. Maleylacetoacetate isomerase (MACACI), EC 5.2.1.2
   4 Maleylacetoacetate => 4 Fumarylacetoacetate  (cytosol)
   Genes: WP_006870654.1

4. Fumarylacetoacetase (FUMAC), EC 3.7.1.2
   H2O + 4 Fumarylacetoacetate => Acetoacetate + Fumarate + H+  (cytosol)

5. 4 carboxy 2 hydroxymuconate 6 semialdehyde dehydrogenase (4C2HM6SADH), EC 1.2.1.60
   H2O + Nicotinamide adenine dinucleotide + 2-Hydroxy-5-carboxymethylmuconate-Semialdehyde => 2 H+ + Nicotinamide adenine dinucleotide - reduced + 5-Carboxymethyl-2-hydroxymuconate  (cytosol)

6. 5 carboxymethyl 2 hydroxymuconate delta isomerase (5CM2HMUDI), EC 5.3.3.10
   5-Carboxymethyl-2-hydroxymuconate => 5-Carboxy-2-oxohept-3-enedioate  (cytosol)

7. 2-hydroxyhepta-2,4-diene-1,7-dioate isomerase (HHDDI)
   2-Hydroxyhepta-2-4-dienedioate <=> 2-Oxohept-3-ene-1,7-dioate  (cytosol)
   Genes: WP_083821444.1

Genes: WP_006872697.1, WP_083821444.1, WP_006870654.1